Fatty acid biosynthesis in Vescimonas coprocola
Subsystem of 2714355.3 (emmamglass/ProbioticsAndWomensHealth), a genome-scale metabolic model of Vescimonas coprocola. It holds 11 reactions and 7 genes.
The model file names no subsystems; reactions are grouped by the subsystem or pathway that their identifiers have in BiGG, VMH, KEGG or MetaCyc, so a group may be only a fragment of its pathway.
Identifiers like obj:EIO64_06690 are KEGG genes, often of other species, which seem to stand in for this genome's matching genes.

1. (3R)-3-Hydroxypalmitoyl-[acyl-carrier-protein]:NADP+ oxidoreductase, EC 1.1.1.100, 2.3.1.85, 2.3.1.86
   R-3-hydroxypalmitoyl-acyl-carrierprotein- + NADP + 2 H+ <=> 3-oxohexadecanoyl-acp + NADPH  (cytosol)
   Genes: obj:EIO64_06690 or beo:BEH_23915 or mhw:ACT01_01090

2. 3-Oxo-Dodecanoyl-[Acyl-Carrier Protein] Reductase, EC 1.1.1.100, 2.3.1.85, 2.3.1.86
   D-3-Hydroxydodecanoyl-[acp] + NADP <=> 3-oxododecanoyl-acp + NADPH  (cytosol)
   Genes: obj:EIO64_06690 or beo:BEH_23915 or mhw:ACT01_01090

3. (3R)-3-Hydroxydecanoyl-[acyl-carrier-protein]:NADP+ oxidoreductase, EC 1.1.1.100, 2.3.1.85, 2.3.1.86
   (R)-3-Hydroxydecanoyl-[acyl-carrier protein] + NADP <=> 3-oxodecanoyl-acp + NADPH + H+  (cytosol)
   Genes: obj:EIO64_06690 or beo:BEH_23915 or mhw:ACT01_01090

4. (3R)-3-Hydroxybutanoyl-[acyl-carrier protein]:NADP+ oxidoreductase, EC 1.1.1.100, 2.3.1.85, 2.3.1.86
   (R)-3-Hydroxybutanoyl-[acyl-carrier protein] + NADP <=> Acetoacetyl-ACP + NADPH  (cytosol)
   Genes: obj:EIO64_06690 or beo:BEH_23915 or mhw:ACT01_01090

5. 3-Oxo-Meristoyl-[Acyl-Carrier Protein] Reductase, EC 1.1.1.100, 2.3.1.85, 2.3.1.86
   HMA + NADP <=> 3-oxotetradecanoyl-acp + NADPH  (cytosol)
   Genes: obj:EIO64_06690 or beo:BEH_23915 or mhw:ACT01_01090

6. (3R)-3-Hydroxyoctanoyl-[acyl-carrier-protein]:NADP+ oxidoreductase, EC 1.1.1.100, 2.3.1.85, 2.3.1.86
   (R)-3-Hydroxyoctanoyl-[acyl-carrier protein] + NADP <=> 3-oxooctanoyl-acp + NADPH + H+  (cytosol)
   Genes: obj:EIO64_06690 or beo:BEH_23915 or mhw:ACT01_01090

7. 3-Hydroxyhexanoyl-[Acyl-Carrier Protein] Reductase, EC 1.1.1.100, 2.3.1.85, 2.3.1.86
   D-3-Hydroxyhexanoyl-[acp] + NADP <=> 3-Oxohexanoyl-[acp] + NADPH  (cytosol)
   Genes: obj:EIO64_06690 or beo:BEH_23915 or mhw:ACT01_01090

8. Acyl-Coenzyme A Ligase, EC 6.2.1.3
   Palmitate + ATP + CoA => Palmitoyl-CoA + PPi + AMP + H+  (cytosol)
   Genes: bgm:CAL15_20670 or dalk:DSCA_45740 or cdy:F3K33_18190

9. Fatty-Acyl-Acp Hydrolase (N-C8:0), EC 3.1.2.-, 3.1.2.14
   Octanoyl-ACP + H2O <=> octanoate + ACP + H+  (cytosol)
   Genes: tli:Tlie_1783

10. Fatty-Acyl-Acp Hydrolase (N-C10:0), EC 3.1.2.-, 3.1.2.14
   Decanoyl-ACP + H2O <=> Decanoate + H+ + ACP  (cytosol)
   Genes: tli:Tlie_1783

11. 3.1.2.21-RXN, EC 3.1.2.14
   Dodecanoyl-ACP + H2O <=> ddca + H+ + ACP  (cytosol)
   Genes: tli:Tlie_1783

Genes: obj:EIO64_06690, beo:BEH_23915, mhw:ACT01_01090, bgm:CAL15_20670, dalk:DSCA_45740, cdy:F3K33_18190, tli:Tlie_1783